Organism: Tarenaya hassleriana
Source: PlantRegMap
Method: promoter motif matches that lie in conserved elements or pass the FunTFBS conservation filter

Targets with a functional binding site (FunTFBS) (235):
LOC104798539, LOC104798540, LOC104798959, LOC104798985, LOC104799153, LOC104799202, LOC104799212, LOC104799252, LOC104799608, LOC104799808, LOC104800129, LOC104800209, LOC104800228, LOC104800262, LOC104800285, LOC104800595, LOC104800613, LOC104800652, LOC104800735, LOC104800757, LOC104800915, LOC104801032, LOC104801037, LOC104801137, LOC104801837,
LOC104802027, LOC104802257, LOC104802262, LOC104802283, LOC104802507, LOC104802508, LOC104802744, LOC104802760, LOC104802771, LOC104802838, LOC104802858, LOC104802930, LOC104803259, LOC104803329, LOC104803330, LOC104803343, LOC104803391, LOC104803564, LOC104803575, LOC104803767, LOC104804009, LOC104804161, LOC104804171, LOC104804176, LOC104804290,
LOC104804443, LOC104804501, LOC104804554, LOC104804622, LOC104804816, LOC104804992, LOC104805123, LOC104805291, LOC104805305, LOC104805341, LOC104806106, LOC104806276, LOC104806431, LOC104806442, LOC104806464, LOC104806538, LOC104806550, LOC104806694, LOC104807481, LOC104807546, LOC104807611, LOC104807701, LOC104807756, LOC104807843, LOC104807924,
LOC104808073, LOC104808228, LOC104808506, LOC104808731, LOC104808779, LOC104808834, LOC104808857, LOC104808914, LOC104809017, LOC104809072, LOC104809354, LOC104809617, LOC104809830, LOC104809834, LOC104809927, LOC104810025, LOC104810089, LOC104810127, LOC104810354, LOC104810461, LOC104810566, LOC104810584, LOC104810952, LOC104811149, LOC104811521,
LOC104811601, LOC104811617, LOC104812061, LOC104812131, LOC104812179, LOC104812305, LOC104812353, LOC104812424, LOC104812475, LOC104812716, LOC104812768, LOC104812890, LOC104813226, LOC104813261, LOC104813364, LOC104813428, LOC104813565, LOC104813967, LOC104813970, LOC104814317, LOC104814517, LOC104814565, LOC104814579, LOC104814912, LOC104814977,
LOC104814978, LOC104815431, LOC104815484, LOC104815497, LOC104815573, LOC104815637, LOC104815673, LOC104815812, LOC104815896, LOC104815989, LOC104816065, LOC104816101, LOC104816108, LOC104816296, LOC104816377, LOC104816574, LOC104816650, LOC104817007, LOC104817036, LOC104817173, LOC104817176, LOC104817235, LOC104817250, LOC104817323, LOC104817365,
LOC104817398, LOC104817476, LOC104817693, LOC104817705, LOC104817813, LOC104818013, LOC104818015, LOC104818103, LOC104818113, LOC104818152, LOC104818180, LOC104818278, LOC104818650, LOC104818746, LOC104818976, LOC104819157, LOC104819297, LOC104819300, LOC104819357, LOC104819409, LOC104819560, LOC104819863, LOC104819916, LOC104819923, LOC104820114,
LOC104820347, LOC104820355, LOC104820666, LOC104820754, LOC104820785, LOC104820844, LOC104820845, LOC104820895, LOC104821011, LOC104821216, LOC104821248, LOC104821250, LOC104821305, LOC104821653, LOC104821805, LOC104821904, LOC104821989, LOC104822570, LOC104822612, LOC104822641, LOC104822647, LOC104822947, LOC104823150, LOC104823397, LOC104823655,
LOC104823773, LOC104823815, LOC104824025, LOC104824122, LOC104824187, LOC104824189, LOC104824376, LOC104824402, LOC104824461, LOC104824465, LOC104824761, LOC104824868, LOC104824913, LOC104825193, LOC104825351, LOC104825381, LOC104825860, LOC104825926, LOC104825927, LOC104826247, LOC104826280, LOC104826319, LOC104826334, LOC104826629, LOC104826645,
LOC104826990, LOC104827026, LOC104827044, LOC104827120, LOC104827185, LOC104827198, LOC104827199, LOC104827642, TRNAR-ACG, TRNAV-AAC

Targets with a motif in a conserved element (172):
LOC104798343, LOC104799386, LOC104799387, LOC104799402, LOC104799425, LOC104799500, LOC104799737, LOC104800240, LOC104800280, LOC104800379, LOC104801163, LOC104801398, LOC104801575, LOC104801920, LOC104802042, LOC104802049, LOC104802292, LOC104802346, LOC104802610, LOC104802833, LOC104802978, LOC104803000, LOC104803090, LOC104803249, LOC104803252,
LOC104803740, LOC104803741, LOC104805260, LOC104805390, LOC104805531, LOC104805983, LOC104805984, LOC104805994, LOC104806358, LOC104806408, LOC104806576, LOC104806689, LOC104806690, LOC104806719, LOC104806829, LOC104807247, LOC104807278, LOC104807331, LOC104807500, LOC104807589, LOC104807734, LOC104807787, LOC104807936, LOC104808161, LOC104808354,
LOC104808535, LOC104808621, LOC104808815, LOC104809023, LOC104809359, LOC104809362, LOC104809477, LOC104809508, LOC104809521, LOC104809579, LOC104809829, LOC104810322, LOC104810412, LOC104810706, LOC104811169, LOC104811408, LOC104811693, LOC104811743, LOC104811745, LOC104811908, LOC104812311, LOC104812373, LOC104812392, LOC104812439, LOC104812486,
LOC104812818, LOC104812901, LOC104812962, LOC104813128, LOC104813156, LOC104813361, LOC104813385, LOC104813511, LOC104813624, LOC104813740, LOC104814375, LOC104814376, LOC104814706, LOC104814737, LOC104814892, LOC104814905, LOC104815041, LOC104815043, LOC104815133, LOC104815190, LOC104815396, LOC104815474, LOC104815538, LOC104815593, LOC104815594,
LOC104816196, LOC104816207, LOC104816457, LOC104816485, LOC104816534, LOC104816555, LOC104816836, LOC104817063, LOC104817374, LOC104817470, LOC104817555, LOC104817556, LOC104817607, LOC104817927, LOC104818253, LOC104818593, LOC104818594, LOC104818715, LOC104819200, LOC104819320, LOC104819343, LOC104819513, LOC104819849, LOC104820267, LOC104820560,
LOC104820941, LOC104820944, LOC104820945, LOC104820990, LOC104821493, LOC104822016, LOC104822166, LOC104822169, LOC104822728, LOC104822753, LOC104822936, LOC104822984, LOC104822986, LOC104823040, LOC104823066, LOC104823206, LOC104823213, LOC104823215, LOC104823241, LOC104823242, LOC104823621, LOC104823794, LOC104824144, LOC104824157, LOC104824303,
LOC104824450, LOC104825610, LOC104825611, LOC104825799, LOC104826006, LOC104826079, LOC104826180, LOC104826302, LOC104826499, LOC104826515, LOC104826713, LOC104826714, LOC104826966, LOC104827131, LOC104827285, LOC104827316, LOC104827583, TRNAD-GUC, TRNAE-CUC, TRNAE-UUC, TRNAR-CCG, TRNAW-CCA

Regulon: LOC104801016 targets
Product: transcription factor BIM1-like
